Organism: Mangrovibacter plantisponsor. Proteins placed by automatic annotation (unreviewed entries).

Sub-pathway: L-valine from pyruvate
Step 1 of 4: acetolactate synthase (EC 2.2.1.6). Genes: DES37_1196 (A0A317PQD7), DES37_110100 (A0A317PVC1), DES37_110101 (A0A317PVG4), DES37_106116 (A0A317PZA4), DES37_106115 (A0A317PZD0)
  2 pyruvate + H(+) = (2S)-2-acetolactate + CO2 [RHEA:25249]
Step 2 of 4: ketol-acid reductoisomerase (NADP(+)) (EC 1.1.1.86); ketol-acid reductoisomerase [NAD(P)(+)] (EC 1.1.1.383). Genes: ilvC (DES37_11912, A0A317PN88)
  (2R)-2,3-dihydroxy-3-methylbutanoate + NADP(+) = (2S)-2-acetolactate + NADPH + H(+) [RHEA:22068]
  (2R,3R)-2,3-dihydroxy-3-methylpentanoate + NADP(+) = (S)-2-ethyl-2-hydroxy-3-oxobutanoate + NADPH + H(+) [RHEA:13493]
Step 3 of 4: dihydroxy-acid dehydratase (EC 4.2.1.9). Genes: ilvD (DES37_1199, A0A317PNB9)
  (2R)-2,3-dihydroxy-3-methylbutanoate = 3-methyl-2-oxobutanoate + H2O [RHEA:24809]
  (2R,3R)-2,3-dihydroxy-3-methylpentanoate = (S)-3-methyl-2-oxopentanoate + H2O [RHEA:27694]
Step 4 of 4: branched-chain-amino-acid transaminase (EC 2.6.1.42). Genes: ilvE (DES37_1198, A0A317PQ04)
  L-valine + 2-oxoglutarate = 3-methyl-2-oxobutanoate + L-glutamate [RHEA:24813]
  L-isoleucine + 2-oxoglutarate = (S)-3-methyl-2-oxopentanoate + L-glutamate [RHEA:24801]
  L-leucine + 2-oxoglutarate = 4-methyl-2-oxopentanoate + L-glutamate [RHEA:18321]

Pathway: L-valine biosynthesis (amino-acid biosynthesis) in Mangrovibacter plantisponsor.
